One subsystem of AGORA2 Solobacterium moorei DSM 22971, a genome-scale metabolic model of Solobacterium moorei DSM 22971, version 2.01: 3 reactions and 4 genes.

- L-cysteinylglycine + H2O -> L-cysteine + Glycine in the cytosol. Alanyl Aminopeptidase (Cys-Gly) (EC 3.4.11.1, 3.4.11.2, 3.4.11.23, 3.4.13.-, 3.4.13.18), encoded by g.207281.CDS.1780 or g.207281.CDS.1165.
- L-cysteinylglycine + L-glutamate -> Reduced glutathione + H2O in the cytosol. Gamma-glutamyltransferase (EC 2.3.2.2), no gene assigned.
- 2 Reduced glutathione + Hydrogen peroxide -> Oxidized glutathione + 2 H2O in the cytosol. Glutathione Peroxidase (EC 1.11.1.9), encoded by (g.207281.CDS.1489 or g.207281.CDS.1290) or (g.207281.CDS.1290 or g.207281.CDS.1489).

Subsystem: Glutathione metabolism